Urea degradation in Acidovorax temperans

Class: Nitrogen metabolism. Proteins placed by automatic annotation (unreviewed entries).

Sub-pathway: CO(2) and NH(3) from urea (urease route)
Step 1 of 1: urease (EC 3.5.1.5). Genes: ureB (RP29_07120, A0A0D7KA02), ureC (RP29_07115, A0A0D7KA67), ureA (RP29_07130, A0A0D7KAD5)
  urea + 2 H2O + H(+) = hydrogencarbonate + 2 NH4(+) [RHEA:20557]
